Pentose and glucuronate interconversions - Gracilibacillus salitolerans
KEGG pathway grc00040
Organism: Gracilibacillus salitolerans (Prokaryotes > Bacteria > Bacilli > Gracilibacillus)
Derived from the reference map by orthology, which does not show that the pathway is active here.
Class: Metabolism > Carbohydrate metabolism

[Reactions]
* UDP-glucose <=> UDP-glucuronate. UDP-glucose + H2O + 2 NAD+ <=> UDP-glucuronate + 2 NADH + 2 H+ (R00286, EC 1.1.1.22). Catalysed by UDPglucose 6-dehydrogenase: GI584_20125, GI584_20640.
* beta-D-Glucuronoside => D-Glucuronate. H2O + beta-D-Glucuronoside <=> D-Glucuronate + Alcohol (R01478, EC 3.2.1.31). Catalysed by beta-glucuronidase: GI584_18240.
* Xylitol <=> D-Xylulose. Xylitol + NAD+ <=> D-Xylulose + NADH + H+ (R01896, EC 1.1.1.14). Catalysed by L-iditol 2-dehydrogenase: GI584_16650, GI584_05290.
* D-Xylulose <=> D-Xylulose 5-phosphate. ATP + D-Xylulose <=> ADP + D-Xylulose 5-phosphate (R01639, EC 2.7.1.17). Catalysed by xylulokinase: GI584_22500, GI584_06275, xylB (GI584_07910).
* Pectin => Pectate. Pectin + n H2O <=> n Methanol + Pectate (R02362, EC 3.1.1.11). Catalysed by pectinesterase: GI584_18435.
* D-Glucose 1-phosphate => UDP-glucose. UTP + D-Glucose 1-phosphate <=> Diphosphate + UDP-glucose (R00289, EC 2.7.7.9). Catalysed by UTP--glucose-1-phosphate uridylyltransferase: galU (GI584_20470).
* D-Glucuronate <=> D-Fructuronate (R01482, EC 5.3.1.12). Catalysed by glucuronate isomerase: uxaC (GI584_21880), uxaC (GI584_07180).
* D-Mannonate <=> 2-Dehydro-3-deoxy-D-gluconate. D-Mannonate <=> 2-Dehydro-3-deoxy-D-gluconate + H2O (R05606, EC 4.2.1.8). Catalysed by mannonate dehydratase: uxuA (GI584_07875); mannonate dehydratase: GI584_06240.
* D-Galacturonate <=> D-Tagaturonate (R01983, EC 5.3.1.12). Catalysed by glucuronate isomerase: uxaC.
* L-Xylulose <=> L-Xylulose 1-phosphate. ATP + L-Xylulose <=> ADP + L-Xylulose 1-phosphate (R01902, EC 2.7.1.5). Catalysed by rhamnulokinase: GI584_22480, rhaB (GI584_11865).
* D-Xylose => D-Xylonolactone. D-Xylose + NAD+ <=> D-Xylonolactone + NADH + H+ (R01429, EC 1.1.1.121, 1.1.1.175). Catalysed by D-xylose 1-dehydrogenase (NADP+, D-xylono-1,5-lactone-forming): GI584_19695, GI584_08365.
* D-Xylonate <=> 2-Dehydro-3-deoxy-D-xylonate. D-Xylonate <=> 2-Dehydro-3-deoxy-D-xylonate + H2O (R02429, EC 4.2.1.82). Catalysed by xylonate dehydratase: GI584_03870.
* 2-Dehydro-3-deoxy-D-xylonate => 2,5-Dioxopentanoate. 2-Dehydro-3-deoxy-D-xylonate <=> 2,5-Dioxopentanoate + H2O (R09186, EC 4.2.1.141). Catalysed by 2-dehydro-3-deoxy-D-arabinonate dehydratase: GI584_03860.
* 2,5-Dioxopentanoate => 2-Oxoglutarate. 2,5-Dioxopentanoate + NAD+ + H2O <=> 2-Oxoglutarate + NADH + H+ (R11768, EC 1.2.1.-). Catalysed by alpha-ketoglutaric semialdehyde dehydrogenase: GI584_19570, GI584_22585, GI584_03865.
* D-Xylose => D-Xylonolactone. D-Xylose + NADP+ <=> D-Xylonolactone + NADPH + H+ (R01430, EC 1.1.1.179). Catalysed by D-xylose 1-dehydrogenase (NADP+, D-xylono-1,5-lactone-forming): GI584_19695, GI584_08365.
* D-Xylose <=> D-Xylulose (R01432, EC 5.3.1.5). Catalysed by xylose isomerase: xylA (GI584_07905).
* D-Xylulose <=> D-Lyxose (R01898, EC 5.3.1.15). Catalysed by D-lyxose ketol-isomerase: GI584_20295, GI584_08085.
* Xylitol => D-Xylose. Xylitol + Oxygen <=> D-Xylose + Hydrogen peroxide (R07152, EC 1.1.3.41). Catalysed by alditol oxidase: GI584_06435.
* Pectate => 4-(4-Deoxy-alpha-D-gluc-4-enuronosyl)-D-galacturonate. Pectate <=> 4-(4-Deoxy-alpha-D-gluc-4-enuronosyl)-D-galacturonate + Pectate (R02361, EC 4.2.2.2). Catalysed by pectate lyase: GI584_19500; pectate lyase C: GI584_16335.
* 4-(4-Deoxy-alpha-D-gluc-4-enuronosyl)-D-galacturonate => 5-Dehydro-4-deoxy-D-glucuronate. 4-(4-Deoxy-alpha-D-gluc-4-enuronosyl)-D-galacturonate <=> 2 5-Dehydro-4-deoxy-D-glucuronate (R04382, EC 4.2.2.6). Catalysed by oligogalacturonide lyase: GI584_01860.
* 5-Dehydro-4-deoxy-D-glucuronate <=> (4S)-4,6-Dihydroxy-2,5-dioxohexanoate (R04383, EC 5.3.1.17). Catalysed by 4-deoxy-L-threo-5-hexosulose-uronate ketol-isomerase: kduI (GI584_21940).
* Digalacturonate => 4-Deoxy-L-threo-hex-4-enopyranuronate. Digalacturonate <=> 4-Deoxy-L-threo-hex-4-enopyranuronate + D-Galacturonate (R13198, EC 4.2.2.6). Catalysed by oligogalacturonide lyase: GI584_01860.
* 4-Deoxy-L-threo-hex-4-enopyranuronate <=> 5-Dehydro-4-deoxy-D-glucuronate (R13196, EC 4.2.99.25). Catalysed by unsaturated pyranuronate lyase: GI584_21975.
* 2-Dehydro-3-deoxy-D-gluconate <=> (4S)-4,6-Dihydroxy-2,5-dioxohexanoate. 2-Dehydro-3-deoxy-D-gluconate + NAD+ <=> (4S)-4,6-Dihydroxy-2,5-dioxohexanoate + NADH + H+ (R01542, EC 1.1.1.127). Catalysed by 2-dehydro-3-deoxy-D-gluconate 5-dehydrogenase: kduD (GI584_21935).
* D-Tagaturonate <=> D-Fructuronate (R11624, EC 5.1.2.7). Catalysed by tagaturonate epimerase: GI584_21885.
* D-Ribulose 5-phosphate <=> D-Xylulose 5-phosphate (R01529, EC 5.1.3.1). Catalysed by ribulose-phosphate 3-epimerase: GI584_10835.
* D-Arabinose <=> D-Ribulose (R01577, EC 5.3.1.3). Catalysed by L-fucose/D-arabinose isomerase: GI584_22475.
* D-Ribulose 1-phosphate <=> Glycerone phosphate + Glycolaldehyde (R12696, EC 4.1.2.17). Catalysed by L-fuculose-phosphate aldolase: GI584_15710, GI584_22485.
* L-Arabinose <=> L-Ribulose (R01761, EC 5.3.1.4). Catalysed by L-arabinose isomerase: araA (GI584_22075), GI584_02530.
* L-Ribulose 5-phosphate <=> D-Xylulose 5-phosphate (R05850, EC 5.1.3.4). Catalysed by L-ribulose-5-phosphate 4-epimerase: araD (GI584_22080).
